# Flagellar assembly - Fermentimonas caenicola
KEGG pathway pbt02040
Organism: Fermentimonas caenicola (Prokaryotes > Bacteria > Bacteroidota > Fermentimonas)
Derived from the reference map by orthology, which does not show that the pathway is active here.
Only part of this genome's gene assignments is listed here.
Class: Cellular Processes > Cell motility

Genes:
rpoD (ING2E5B_0299): RNA polymerase primary sigma factor [K03086]
ING2E5B_1209: RNA polymerase sigma-54 factor [K03092]
